Pentose phosphate pathway in Thermotoga petrophila RKU-1

Class: Carbohydrate degradation. Proteins placed by automatic annotation (unreviewed entries).

Sub-pathway: D-ribulose 5-phosphate from D-glucose 6-phosphate (oxidative stage)
Step 1 of 3: glucose-6-phosphate dehydrogenase (NADP(+)) (EC 1.1.1.49); glucose-6-phosphate dehydrogenase [NAD(P)(+)] (EC 1.1.1.363). Genes: zwf (Tpet_1595, A5IN28)
  D-glucose 6-phosphate + NADP(+) = 6-phospho-D-glucono-1,5-lactone + NADPH + H(+) [RHEA:15841]
Step 2 of 3: 6-phosphogluconolactonase (EC 3.1.1.31). Genes: pgl (Tpet_1596, A5IN29)
  6-phospho-D-glucono-1,5-lactone + H2O = 6-phospho-D-gluconate + H(+) [RHEA:12556]
Step 3 of 3: phosphogluconate dehydrogenase (NADP(+)-dependent, decarboxylating) (EC 1.1.1.44). Genes: Tpet_0482 (A5IJY3)
  6-phospho-D-gluconate + NADP(+) = D-ribulose 5-phosphate + CO2 + NADPH [RHEA:10116]
